# Bacterial secretion system - Mergibacter septicus
KEGG pathway msep03070
Organism: Mergibacter septicus (Prokaryotes > Bacteria > other Gammaproteobacteria > Mergibacter)
Projected from a reference pathway through KEGG orthologs, so not all of it need apply to this organism.
Only part of this genome's gene assignments is listed here.
Class: Environmental Information Processing > Membrane transport

[Genes]
* CEP49_01590: preprotein translocase subunit SecA [K03070; EC 7.4.2.8]
* secD (CEP49_02690): preprotein translocase subunit SecD [K03072]
* secF (CEP49_02685): preprotein translocase subunit SecF [K03074]
* CEP49_05265: signal recognition particle protein [K03106; EC 3.6.5.4]
* CEP49_06005: signal recognition particle-docking protein FtsY [K03110]
* tatB (CEP49_02795): sec-independent protein translocase protein TatB [K03117]
* tatC (CEP49_02790): sec-independent protein translocase protein TatC [K03118]
